Organism: Medicago truncatula
Source: MapMan bin assignment (PLAZA 5.0)

Genes assigned to this bin (1):
- Medtr5g043480

MapMan bin: Protein homeostasis > proteolysis > serine-type peptidase activities > chloroplast Clp-type protease complex > adaptor component ClpF
Identifier: 19.4.2.9.7
Parent bin: Protein homeostasis > proteolysis > serine-type peptidase activities > chloroplast Clp-type protease complex
